Limonene and pinene degradation in Kosakonia quasisacchari
Subsystem of 2529380.3 (emmamglass/ProbioticsAndWomensHealth), a genome-scale metabolic model of Kosakonia quasisacchari. It holds 9 reactions and 15 genes.
The model file names no subsystems; reactions are grouped by the subsystem or pathway that their identifiers have in BiGG, VMH, KEGG or MetaCyc, so a group may be only a fragment of its pathway.
Identifiers like lmoi:VV02_08280 are KEGG genes, often of other species, which seem to stand in for this genome's matching genes.

- (4S,7R)-4-Isopropenyl-7-methyl-2-oxo-oxepanone + H2O -> (3S)-6-Hydroxy-3-isopropenyl-heptanoate + H+ in the cytosol. 4-isopropenyl-7-methyloxepan-2-one lactonohydrolase (EC 3.1.1.83), encoded by lmoi:VV02_08280 or kphy:AOZ06_24390 or palg:HFP57_06675 or lmoi:VV02_16325 or pmob:HG718_09215 or brk:CWS35_14895.
- (+)-Limonene + NADPH + O2 + H+ -> Limonene oxide + H2O + NADP in the cytosol. limonene,NADPH:oxygen oxidoreductase (EC 1.14.13.107), encoded by phb:HYN04_12230 or amyb:BKN51_26440 or mthn:4412656_02907 or rha:RHA1_ro11046.
- Limonene + NADH + O2 + H+ -> (4S)-Limonene-1,2-epoxide + H2O + NAD in the cytosol. (S)-limonene,NADH:oxygen oxidoreductase (EC 1.14.13.107), encoded by phb:HYN04_12230 or amyb:BKN51_26440 or mthn:4412656_02907 or rha:RHA1_ro11046.
- NADH + O2 + H+ + (+)-Limonene -> H2O + NAD + Limonene oxide in the cytosol. Limonene 1,2-Monooxygenase (EC 1.14.13.107), encoded by phb:HYN04_12230 or amyb:BKN51_26440 or mthn:4412656_02907 or rha:RHA1_ro11046.
- NADPH + O2 + H+ + Limonene -> H2O + NADP + (4S)-Limonene-1,2-epoxide in the cytosol. (S)-limonene,NADPH:oxygen oxidoreductase (EC 1.14.13.107), encoded by phb:HYN04_12230 or amyb:BKN51_26440 or mthn:4412656_02907 or rha:RHA1_ro11046.
- trans-2-Methyl-5-isopropylhexa-2,5-dienoyl-CoA + H2O <-> 3-Hydroxy-2,6-dimethyl-5-methylene-heptanoyl-CoA in the cytosol. trans-2-Methyl-5-isopropylhexa-2,5-dienoyl-CoA hydro-lyase (EC 4.2.1.17), encoded by ksa:C813_14315 or enr:H650_07570.
- cis-2-Methyl-5-isopropylhexa-2,5-dienoyl-CoA + H2O <-> 3-Hydroxy-2,6-dimethyl-5-methylene-heptanoyl-CoA in the cytosol. cis-2-Methyl-5-isopropylhexa-2,5-dienoyl-CoA hydro-lyase (EC 4.2.1.17), encoded by ksa:C813_14315 or enr:H650_07570.
- Perillyl alcohol + NAD <-> Perillaldehyde + NADH + H+ in the cytosol. Perillyl-alcohol:NAD+ oxidoreductase (EC 1.1.1.144), encoded by ag:AAC25032.
- Perillaldehyde + H2O + NAD <-> Perillic acid + NADH + 2 H+ in the cytosol. Aldehyde:NAD+ oxidoreductase (EC 1.2.1.3), encoded by sld:T261_0279 or ksa:C813_03930.

Genes: lmoi:VV02_08280, kphy:AOZ06_24390, palg:HFP57_06675, lmoi:VV02_16325, pmob:HG718_09215, brk:CWS35_14895, phb:HYN04_12230, amyb:BKN51_26440, mthn:4412656_02907, rha:RHA1_ro11046, sld:T261_0279, ksa:C813_03930, ksa:C813_14315, enr:H650_07570, ag:AAC25032